RNA biosynthesis > RNA polymerase II-dependent transcription > transcription initiation
Triticum turgidum, MapMan bin assignment (PLAZA 5.0)

Identifier: 15.3.3
Parent bin: RNA biosynthesis > RNA polymerase II-dependent transcription
Child terms with annotated genes: RNA biosynthesis > RNA polymerase II-dependent transcription > transcription initiation > TFIIa basal transcription factor heterodimer (9); RNA biosynthesis > RNA polymerase II-dependent transcription > transcription initiation > basal transcription factor (TFIIb) (2); RNA biosynthesis > RNA polymerase II-dependent transcription > transcription initiation > TFIIe basal transcription factor heterodimer (8); RNA biosynthesis > RNA polymerase II-dependent transcription > transcription initiation > TFIIf basal transcription factor heterodimer (8); RNA biosynthesis > RNA polymerase II-dependent transcription > transcription initiation > TFIIh basal transcription factor complex (22); RNA biosynthesis > RNA polymerase II-dependent transcription > transcription initiation > TATA box-binding protein (TBP) regulation (7); RNA biosynthesis > RNA polymerase II-dependent transcription > transcription initiation > SNAP snRNA transcription factor complex (6)

RNA biosynthesis > RNA polymerase II-dependent transcription > transcription initiation > TFIIa basal transcription factor heterodimer (9):
TRITD1Av1G004950 TRITD1Av1G071780 TRITD1Bv1G005920 TRITD1Bv1G084950 TRITD2Av1G079700 TRITD3Av1G282150 TRITD3Bv1G277310 TRITD5Av1G218520 TRITD5Bv1G215990

RNA biosynthesis > RNA polymerase II-dependent transcription > transcription initiation > basal transcription factor (TFIIb) (2):
TRITD5Av1G183510, TRITD5Bv1G172680

RNA biosynthesis > RNA polymerase II-dependent transcription > transcription initiation > TFIIe basal transcription factor heterodimer (8):
TRITD4Av1G003390, TRITD4Bv1G171310, TRITD3Bv1G274570, TRITD3Av1G278620, TRITD3Av1G001580, TRITD3Bv1G005460, TRITD6Bv1G149100, TRITD6Av1G163570

RNA biosynthesis > RNA polymerase II-dependent transcription > transcription initiation > TFIIf basal transcription factor heterodimer (8):
TRITD1Av1G083270, TRITD1Av1G192110, TRITD1Bv1G082800, TRITD1Bv1G182460, TRITD3Av1G196500, TRITD3Bv1G182390, TRITD4Av1G035140, TRITD4Bv1G135080

RNA biosynthesis > RNA polymerase II-dependent transcription > transcription initiation > TFIIh basal transcription factor complex (22):
TRITD1Av1G005370, TRITD1Av1G033870, TRITD1Av1G157740, TRITD1Bv1G006070, TRITD1Bv1G008800, TRITD1Bv1G042710, TRITD1Bv1G144070, TRITD2Av1G218440, TRITD2Av1G288550, TRITD2Bv1G181700, TRITD2Bv1G257370, TRITD3Av1G174220, TRITD3Av1G239090, TRITD3Bv1G154870, TRITD3Bv1G231970, TRITD4Av1G182910, TRITD4Bv1G022740, TRITD6Av1G021400, TRITD6Bv1G033150, TRITD7Av1G155750, TRITD7Bv1G012790, TRITD7Bv1G115110

RNA biosynthesis > RNA polymerase II-dependent transcription > transcription initiation > TATA box-binding protein (TBP) regulation (7):
TRITD3Bv1G245850, TRITD1Av1G230040, TRITD4Bv1G084680, TRITD1Bv1G174580, TRITD4Av1G095120, TRITD3Av1G252950, TRITD1Av1G186150

RNA biosynthesis > RNA polymerase II-dependent transcription > transcription initiation > SNAP snRNA transcription factor complex (6):
TRITD3Av1G239580, TRITD3Bv1G231290, TRITD5Av1G029690, TRITD5Av1G170590, TRITD5Bv1G029460, TRITD5Bv1G161660
